One subsystem of EMBL GEMs Runella slithyformis DSM 19594, a genome-scale metabolic model of Runella slithyformis DSM 19594: 16 reactions and 9 genes.
The model file names no subsystems; reactions are grouped by the subsystem or pathway that their identifiers have in BiGG, VMH, KEGG or MetaCyc, so a group may be only a fragment of its pathway.

1. Lysine oxygenase, EC 1.13.12.2
   L-Lysine + O2 -> CO2 + H+ + H2O + 5-Aminopentanamide  (cytosol)

2. APENTAMAH, EC 3.5.1.30
   H2O + 5-Aminopentanamide -> 5-Aminopentanoate + Ammonia  (cytosol)
   Genes: WP_013930060.1

3. 5-aminopentanoate:2-oxoglutarate aminotransferase, EC 2.6.1.48
   2-Oxoglutarate + 5-Aminopentanoate <-> L-Glutamate + 5-Oxopentanoate  (cytosol)

4. 2 aminoadipate transaminase, EC 2.6.1.39
   L-Glutamate + 2 Oxoadipate <-> 2-Oxoglutarate + L 2 Aminoadipate  (cytosol)

5. Glutarate-semialdehyde:NAD+ oxidoreductase, EC 1.2.1.20
   H2O + NAD+ + 5-Oxopentanoate -> 2 H+ + NADH + Glutarate  (cytosol)
   Genes: WP_013928137.1 or WP_013930995.1 or WP_041342061.1

6. Glutaryl-CoA synthetase, EC 6.2.1.6
   ATP + CoA + Glutarate -> ADP + Phosphate + Glutaryl-CoA  (cytosol)
   Genes: WP_013929179.1

7. Glutaryl-CoA dehydrogenase (citosol), EC 1.3.99.7
   FAD + H+ + Glutaryl-CoA -> Crotonoyl-CoA + CO2 + FADH2  (cytosol)
   Genes: WP_013930142.1

8. Lysine racemase, EC 5.1.1.9
   L-Lysine <-> D-Lysine  (cytosol)

9. D Lysinepyruvate aminotransferase
   Pyruvate + D-Lysine <-> D-Alanine + 6-Amino-2-oxohexanoate  (cytosol)

10. PPD2CSPp spontaneous cyclization reaction
   6-Amino-2-oxohexanoate <-> H2O + Delta1-Piperideine-2-carboxylate  (cytosol)

11. L PipecolateNADP 2 oxidoreductase, EC 1.5.1.21
   H+ + NADPH + Delta1-Piperideine-2-carboxylate -> NADP+ + L-Pipecolate  (cytosol)

12. L Pipecolateoxygen 1 6 oxidoreductase, EC 1.5.3.7
   O2 + L-Pipecolate -> H+ + Hydrogen peroxide + 2,3,4,5-Tetrahydropyridine-2-carboxylate  (cytosol)

13. AAPSAS, EC 1.2.1.31, 1.4.1.18
   H+ + H2O + 2,3,4,5-Tetrahydropyridine-2-carboxylate <-> L 2 Aminoadipate 6 semialdehyde  (cytosol)

14. L-aminoadipate-semialdehyde dehydrogenase (NADH), EC 1.2.1.31
   H2O + NAD+ + L 2 Aminoadipate 6 semialdehyde -> 2 H+ + NADH + L 2 Aminoadipate  (cytosol)
   Genes: WP_013925819.1

15. 2 Oxoadipatelipoamde 2 oxidoreductase decarboxylating and acceptor succinylating, EC 1.2.4.2
   H+ + 2 Oxoadipate + Lipoamide -> CO2 + S-Glutaryldihydrolipoamide  (cytosol)
   Genes: WP_013928696.1

16. Glutaryl CoAdihydrolipoamide S succinyltransferase, EC 2.3.1.61
   CoA + S-Glutaryldihydrolipoamide -> Dihydrolipoamide + Glutaryl-CoA  (cytosol)
   Genes: WP_013928695.1

Genes: WP_013925819.1, WP_013930060.1, WP_013929179.1, WP_013928695.1, WP_013930142.1, WP_013928696.1, WP_013928137.1, WP_013930995.1, WP_041342061.1

Subsystem: Lysine metabolism